Thiamine biosynthesis in Methanomethylovorans hollandica DSM 15978

Genome GCF_000328665.1 (Euryarchaeota); 9 of 11 orthologous groups present.

- ThiC, 4-amino-2-methyl-5-hydroxymethylpyrimidine (HMP) synthase ThiC (COG0422; EC 4.1.99.17): METHO_RS00375 (WP_015323539.1, 429 aa), METHO_RS08560 (WP_015325134.1, 425 aa)
- ThiD, Hydroxymethylpyrimidine/phosphomethylpyrimidine kinase (COG0351; EC 2.7.1.49;EC 2.7.4.7): METHO_RS03455 (WP_245546328.1, 454 aa)
- ThiS, Sulfur carrier protein ThiS (COG2104): METHO_RS02895 (WP_015324027.1, 64 aa)
- ThiE, Thiamine monophosphate synthase (COG0352; EC 2.5.1.3): METHO_RS07570 (WP_015324952.1, 217 aa)
- ThiI, Adenylyl- and sulfurtransferase ThiI (COG0301; EC 2.8.1.4): METHO_RS02425 (WP_015323932.1, 389 aa)
- ThiH, 2-iminoacetate synthase ThiH (COG1060; EC 4.1.99.19): METHO_RS04585 (WP_015324358.1, 358 aa), METHO_RS04590 (WP_048831232.1, 379 aa), METHO_RS04595 (WP_015324360.1, 329 aa)
- ThiL, Thiamine monophosphate kinase (COG0611; EC 2.7.4.16): METHO_RS10130 (WP_015325443.1, 332 aa)
- ThiM, Hydroxyethylthiazole kinase (COG2145; EC 2.7.1.50): METHO_RS07565 (WP_015324951.1, 261 aa)
- ThiR, Thiamin biosynthesis enzyme, contains thiamin monophosphate synthase domain (COG1992): METHO_RS03455 (WP_245546328.1, 454 aa)
Not found in this genome: ThiG (COG2022), ThiN (COG1564)
